# Redox homeostasis > ascorbate-based redox regulation > monodehydroascorbate reductase (MDAR)

Organism: Vanilla planifolia
Source: MapMan bin assignment (PLAZA 5.0)

Genes assigned to this bin (4):
HPP92_006423, HPP92_008308, HPP92_011516, HPP92_013805

Identifier: 10.5.2
Parent bin: Redox homeostasis > ascorbate-based redox regulation
